Pathway: Butanoate metabolism - Metapseudomonas furukawaii
KEGG pathway pfuw00650
Organism: Metapseudomonas furukawaii (Prokaryotes > Bacteria > other Gammaproteobacteria > Metapseudomonas)
Genes are placed on KEGG's reference pathway by orthology. The organism may not use every step.
Class: Metabolism > Carbohydrate metabolism

GABA (gamma-Aminobutyrate) shunt (module M00027, partly present):
1) L-Glutamate => 4-Aminobutanoate. Reaction R00261. No gene is listed for this step.
2) 4-Aminobutanoate <=> Succinate semialdehyde. 4-Aminobutanoate + 2-Oxoglutarate <=> Succinate semialdehyde + L-Glutamate (R01648, EC 2.6.1.19). Catalysed by 5-aminovalerate/4-aminobutyrate aminotransferase: KF707C_1190, KF707C_14180, KF707C_41160. Alternatively: 4-Aminobutanoate + Pyruvate <=> Succinate semialdehyde + L-Alanine (R10178, EC 2.6.1.96). Catalysed by 4-aminobutyrate---pyruvate transaminase: KF707C_14190.
3) Succinate semialdehyde => Succinate. Succinate semialdehyde + NAD+ + H2O <=> Succinate + NADH + H+ (R00713, EC 1.2.1.16, 1.2.1.24). Catalysed by succinate-semialdehyde dehydrogenase / glutarate-semialdehyde dehydrogenase: KF707C_1170, KF707C_14170, KF707C_41170; succinate-semialdehyde dehydrogenase: KF707C_28600. Alternatively: Succinate semialdehyde + NADP+ + H2O <=> Succinate + NADPH + H+ (R00714, EC 1.2.1.16, 1.2.1.79). Catalysed by succinate-semialdehyde dehydrogenase / glutarate-semialdehyde dehydrogenase: KF707C_1170, KF707C_14170, KF707C_41170; succinate-semialdehyde dehydrogenase: KF707C_28600.

Further reactions:
- Acetyl-CoA <=> Acetoacetyl-CoA. 2 Acetyl-CoA <=> CoA + Acetoacetyl-CoA (R00238, EC 2.3.1.16, 2.3.1.9). Catalysed by acetyl-CoA C-acetyltransferase: KF707C_12120, KF707C_20930, KF707C_23020, KF707C_25210, KF707C_32490, KF707C_33270, KF707C_37900, KF707C_38300, KF707C_48970, KF707C_50680.
- (S)-3-Hydroxy-3-methylglutaryl-CoA => Acetoacetate + Acetyl-CoA. (S)-3-Hydroxy-3-methylglutaryl-CoA <=> Acetyl-CoA + Acetoacetate (R01360, EC 4.1.3.4). Catalysed by hydroxymethylglutaryl-CoA lyase: KF707C_23050.
- Acetoacetate <=> Acetoacetyl-CoA. Succinyl-CoA + Acetoacetate <=> Succinate + Acetoacetyl-CoA (R00410, EC 2.8.3.5). Catalysed by 3-oxoacid CoA-transferase subunit A: KF707C_23000; 3-oxoacid CoA-transferase subunit B: KF707C_23010.
- Acetoacetate => Acetoacetyl-CoA. ATP + Acetoacetate + CoA <=> AMP + Diphosphate + Acetoacetyl-CoA (R01357, EC 6.2.1.16). Catalysed by acetoacetyl-CoA synthetase: KF707C_22980.
- Succinate <=> Fumarate. Quinone + Succinate <=> Hydroquinone + Fumarate (R02164, EC 1.3.5.1). Catalysed by succinate dehydrogenase flavoprotein subunit: KF707C_34000; succinate dehydrogenase iron-sulfur subunit: KF707C_33990; succinate dehydrogenase cytochrome b subunit: KF707C_34020; succinate dehydrogenase membrane anchor subunit: KF707C_34010.
- Pyruvate => (S)-2-Acetolactate. (S)-2-Acetolactate + CO2 <=> 2 Pyruvate (R00226, EC 2.2.1.6). Catalysed by acetolactate synthase I/II/III large subunit: KF707C_16590, KF707C_29240, KF707C_40290, KF707C_48670; acetolactate synthase I/III small subunit: KF707C_48660.
- Butanal => Butanoyl-CoA. Butanal + CoA + NAD+ <=> Butanoyl-CoA + NADH + H+ (R01172, EC 1.2.1.10, 1.2.1.87). Catalysed by acetaldehyde dehydrogenase: bzaG (KF707C_15570); acetaldehyde/propanal dehydrogenase: KF707C_12180, salG (KF707C_16060), bphX2 (KF707C_16240).
- Butanoyl-CoA => Crotonoyl-CoA. Butanoyl-CoA + FAD <=> FADH2 + Crotonoyl-CoA (R01175, EC 1.3.8.1). Catalysed by butyryl-CoA dehydrogenase: KF707C_25220.
- Crotonoyl-CoA <=> (S)-3-Hydroxybutanoyl-CoA. (S)-3-Hydroxybutanoyl-CoA <=> Crotonoyl-CoA + H2O (R03026, EC 4.2.1.150, 4.2.1.17). Catalysed by enoyl-CoA hydratase: KF707C_25230, KF707C_30290, KF707C_30420; short-chain-enoyl-CoA hydratase: KF707C_37710; 3-hydroxyacyl-CoA dehydrogenase / enoyl-CoA hydratase / 3-hydroxybutyryl-CoA epimerase: KF707C_33260; 3-hydroxyacyl-CoA dehydrogenase / enoyl-CoA hydratase / 3-hydroxybutyryl-CoA epimerase / enoyl-CoA isomerase: KF707C_34520.
- (S)-3-Hydroxybutanoyl-CoA <=> Acetoacetyl-CoA. (S)-3-Hydroxybutanoyl-CoA + NAD+ <=> Acetoacetyl-CoA + NADH + H+ (R01975, EC 1.1.1.35). Catalysed by 3-hydroxyacyl-CoA dehydrogenase / enoyl-CoA hydratase / 3-hydroxybutyryl-CoA epimerase: KF707C_33260; 3-hydroxyacyl-CoA dehydrogenase / enoyl-CoA hydratase / 3-hydroxybutyryl-CoA epimerase / enoyl-CoA isomerase: KF707C_34520; 3-hydroxyacyl-CoA dehydrogenase: KF707C_38290.
- (S)-3-Hydroxybutanoyl-CoA <=> Acetoacetyl-CoA. (S)-3-Hydroxybutanoyl-CoA + NADP+ <=> Acetoacetyl-CoA + NADPH + H+ (R01976, EC 1.1.1.157). Catalysed by 3-hydroxybutyryl-CoA dehydrogenase: KF707C_30440, KF707C_37380.
- (S)-3-Hydroxybutanoyl-CoA <=> (R)-3-Hydroxybutanoyl-CoA (R03276, EC 5.1.2.3). Catalysed by 3-hydroxyacyl-CoA dehydrogenase / enoyl-CoA hydratase / 3-hydroxybutyryl-CoA epimerase: KF707C_33260; 3-hydroxyacyl-CoA dehydrogenase / enoyl-CoA hydratase / 3-hydroxybutyryl-CoA epimerase / enoyl-CoA isomerase: KF707C_34520.
- (R)-3-Hydroxybutanoyl-CoA <=> Crotonoyl-CoA. (R)-3-Hydroxybutanoyl-CoA <=> Crotonoyl-CoA + H2O (R03027, EC 4.2.1.55). Catalysed by 3-hydroxybutyryl-CoA dehydratase: KF707C_14350.
- (R)-3-Hydroxybutanoyl-CoA <=> Poly-beta-hydroxybutyrate. n (R)-3-Hydroxybutanoyl-CoA <=> Poly-beta-hydroxybutyrate + n CoA (R04254, EC 2.3.1.304). Catalysed by poly[(R)-3-hydroxyalkanoate] polymerase subunit PhaC: KF707C_32160, KF707C_53050, KF707C_53080.
- Maleic acid <=> Fumarate (R01087, EC 5.2.1.1). Catalysed by maleate isomerase: KF707C_22260.
- 2-Hydroxyglutarate <=> 2-Hydroxyglutaryl-CoA. Acetyl-CoA + 2-Hydroxyglutarate <=> Acetate + 2-Hydroxyglutaryl-CoA (R04000, EC 2.8.3.12). Catalysed by glutaconate CoA-transferase, subunit A: KF707C_28380; glutaconate CoA-transferase, subunit B: KF707C_11950, KF707C_28370.
- Succinyl-CoA <=> Succinate. Succinyl-CoA + Acetate <=> Acetyl-CoA + Succinate (R10343, EC 2.8.3.18). Catalysed by succinyl-CoA:acetate CoA-transferase: KF707C_1020.

Compounds on the reference map, across all species:
Pyruvate; Acetyl-CoA; L-Glutamate; 2-Oxoglutarate; Succinate; Succinyl-CoA; Fumarate; Methanol; Butanoyl-CoA; Acetoacetate; Acetone; Succinate semialdehyde; Butanoic acid; Acetoacetyl-CoA; 4-Aminobutanoate; (S)-3-Hydroxy-3-methylglutaryl-CoA; (R)-Malate; Diacetyl; (R)-Acetoin; Crotonoyl-CoA; 4-Hydroxybutanoic acid; (R)-3-Hydroxybutanoate; (S)-3-Hydroxybutanoyl-CoA; Maleic acid; Butanal; (S)-Acetoin; Propan-2-ol; Vinylacetyl-CoA; Glutaconyl-1-CoA; Butanoylphosphate; 2-Hydroxyglutarate; (R,R)-Butane-2,3-diol; (S,S)-Butane-2,3-diol; 2-Hydroxyglutaryl-CoA; (R)-3-Hydroxybutanoyl-CoA; (R)-3-((R)-3-Hydroxybutanoyloxy)butanoate; (S)-2-Acetolactate; 1-Butanol; Poly-beta-hydroxybutyrate; 3-Butynoate; 3-Butyn-1-al; 3-Butyn-1-ol; 4-Hydroxybutyryl-CoA; Methyl acetate; meso-2,3-Butanediol; Propane; Butane

Related pathways:
- Glycolysis / Gluconeogenesis; Citrate cycle (TCA cycle); Alanine, aspartate and glutamate metabolism; Arginine and proline metabolism; Pyruvate metabolism; Vitamin B6 metabolism
